tRNA modification in Megamonas hypermegale NCTC10570

Genome GCF_900187035.1 (Negativicutes); 36 of 67 orthologous groups present.

- DusA, tRNA-dihydrouridine synthase (COG0042; EC 1.3.1.91): CKV65_RS04645 (WP_027890793.1, 318 aa)
- MiaA, tRNA A37 N6-isopentenylltransferase MiaA (COG0324; EC 2.5.1.75): CKV65_RS03580 (WP_027889629.1, 316 aa)
- MiaB, tRNA A37 methylthiotransferase MiaB (COG0621; EC 2.8.4.3): CKV65_RS03050 (WP_027889664.1, 431 aa), CKV65_RS03715 (WP_197695393.1, 443 aa), CKV65_RS05460 (WP_027889763.1, 444 aa)
- TsaB, tRNA A37 threonylcarbamoyladenosine modification protein TsaB (COG1214): CKV65_RS00215 (WP_027889542.1, 239 aa)
- TsaC, tRNA A37 threonylcarbamoyladenosine synthetase subunit TsaC/SUA5/YrdC (COG0009; EC 2.7.7.87): CKV65_RS06035 (WP_027890594.1, 346 aa)
- TsaD, tRNA A37 threonylcarbamoyltransferase TsaD (COG0533; EC 2.3.1.234): CKV65_RS04710 (WP_027890802.1, 342 aa)
- TsaE, tRNA A37 threonylcarbamoyladenosine biosynthesis protein TsaE (COG0802): CKV65_RS00220 (WP_027889543.1, 157 aa)
- TcdA, tRNA A37 threonylcarbamoyladenosine dehydratase (COG1179): CKV65_RS04730 (WP_027890806.1, 210 aa), CKV65_RS06840 (WP_027889428.1, 247 aa)
- Trm11, tRNA G10 N-methylase Trm11 (COG1041; EC 2.1.1.214): CKV65_RS02345 (WP_197695385.1, 241 aa)
- TrmB, tRNA G46 N7-methylase TrmB (COG0220; EC 2.1.1.33): CKV65_RS07770 (WP_027890217.1, 218 aa)
- TrmD, tRNA G37 N-methylase TrmD (COG0336; EC 2.1.1.228): CKV65_RS04145 (WP_027890700.1, 245 aa)
- MnmA, tRNA U34 2-thiouridine synthase MnmA/TrmU, contains the PP-loop ATPase domain (COG0482; EC 2.8.1.13): CKV65_RS04700 (WP_269457067.1, 357 aa)
- MnmE, tRNA U34 5-carboxymethylaminomethyl modifying GTPase MnmE/TrmE (COG0486): CKV65_RS09385 (WP_027889071.1, 465 aa)
- MnmG, tRNA U34 5-carboxymethylaminomethyl modifying enzyme MnmG/GidA (COG0445): CKV65_RS09390 (WP_027889072.1, 626 aa)
- PcnB, tRNA nucleotidyltransferase/poly(A) polymerase (COG0617; EC 2.7.7.72): CKV65_RS05050 (WP_081654857.1, 213 aa), CKV65_RS05060 (WP_051177649.1, 214 aa)
- QueA, S-adenosylmethionine:tRNA-ribosyltransferase-isomerase (queuine synthetase) (COG0809; EC 2.4.99.17): CKV65_RS00195 (WP_027889538.1, 340 aa)
- QueC, 7-cyano-7-deazaguanine synthase (queuosine biosynthesis) (COG0603; EC 6.3.4.20): CKV65_RS04875 (WP_027890265.1, 240 aa)
- QueD, 6-pyruvoyl-tetrahydropterin synthase (COG0720; EC 4.1.2.50): CKV65_RS02040 (WP_027889241.1, 125 aa), CKV65_RS09730 (WP_027889137.1, 188 aa)
- QueE, 7-carboxy-7-deazaguanine synthase NrdG/QueE (COG0602; EC:4.3.99.3): CKV65_RS02045 (WP_027889242.1, 246 aa)
- QueFC, NADPH-dependent 7-cyano-7-deazaguanine reductase QueF, C-terminal domain (COG0780; EC 1.7.1.13): CKV65_RS08945 (WP_027890485.1, 164 aa)
- SpoU, tRNA G18 (ribose-2'-O)-methylase SpoU (COG0566; EC 2.1.1.34): CKV65_RS01970 (WP_027889229.1, 263 aa), CKV65_RS04120 (WP_027890696.1, 249 aa)
- TadA, tRNA(Arg) A34 adenosine deaminase TadA (COG0590; EC 3.5.4.33): CKV65_RS06470 (WP_027889855.1, 157 aa), CKV65_RS10615 (WP_036254366.1, 156 aa)
- RluF, tRNA(Tyr)-35 pseudouridylate synthase RluF (COG1187): CKV65_RS03995 (WP_027890464.1, 243 aa)
- Tgt, Queuine/archaeosine tRNA-ribosyltransferase (COG0343; EC 2.4.2.29): CKV65_RS00190 (WP_027889537.1, 376 aa)
- TilS, tRNA(Ile)-lysidine synthase TilS/MesJ or tRNA-C32 2-thiocytidine synthase TtcA (COG0037; EC 6.3.4.19;EC 2.8.1.-): CKV65_RS02880 (WP_027890896.1, 260 aa), CKV65_RS05210 (WP_051177587.1, 458 aa)
- TmcAL, tRNA(Met) C34-N4-acetylcytidine synthase TmcAL (COG1323; EC 6.3.4.-): CKV65_RS06540 (WP_027889869.1, 414 aa)
- Trm4, tRNA-C34 or C48 C5-methylase Trm4/Trm9 (COG0144; EC:2.1.1.229;EC 2.1.1.-): CKV65_RS03945 (WP_027889558.1, 442 aa)
- TrmA, tRNA/tmRNA/rRNA uracil-C5-methylase, TrmA/RlmC/RlmD family (COG2265; EC 2.1.1.35;EC 2.1.1.189;EC 2.1.1.190): CKV65_RS06440 (WP_027889849.1, 457 aa)
- TrmFO, Folate-dependent tRNA-U54 methylase TrmFO/GidA (COG1206; EC 2.1.1.74): CKV65_RS02765 (WP_027890874.1, 443 aa)
- TapT, tRNA-U47 aminocarboxypropyltransferase TapT (COG1187; EC:2.5.1.25): CKV65_RS03995 (WP_027890464.1, 243 aa)
- TrmK, tRNA-A22 N1-methylase (COG2384; EC 2.1.1.217): CKV65_RS07680 (WP_027890234.1, 225 aa)
- TrmL, tRNA(Leu) C34 or U34 (ribose-2'-O)-methylase TrmL, contains SPOUT domain (COG0219; EC 2.1.1.207): CKV65_RS09950 (WP_027889964.1, 160 aa)
- TrmN6, tRNA1(Val) A37 N6-methylase TrmN6 (COG4123; EC 2.1.1.223): CKV65_RS01245 (WP_027890497.1, 249 aa)
- TrmR, tRNA 5-hydroxyU34 O-methylase TrmR/YrrM (COG4122; EC 2.1.1.-): CKV65_RS02955 (WP_051177665.1, 131 aa), CKV65_RS02965 (WP_036254442.1, 89 aa)
- TruA, tRNA-U38,U39,U40 pseudouridine synthase TruA (COG0101; EC 5.4.99.12): CKV65_RS07170 (WP_027889379.1, 256 aa)
- TruB, tRNA-U55 pseudouridine synthase TruB (COG0130; EC 5.4.99.25): CKV65_RS04000 (WP_027890463.1, 290 aa)
Not found in this genome: MiaE (COG4445), Bud32 (COG3642), Pcc1 (COG2892), MnmC (COG4121), QueG (COG1600), CCA1 (COG1746), Cgi121 (COG1617), Gcd14 (COG2519), Pus10 (COG1258), SEN2 (COG1676), SelU (COG2603), Tan1 (COG1818), Thg1 (COG4021), TiaS (COG1571), TmcA (COG1444), Trl1 (COG5324), Trm5 (COG2520), Trm7 (COG0293), TrmJ (COG0565), Dcm (COG0270), CmoB (COG0500), CmoM (COG2227), TrmO (COG1720), TrmY (COG1901), Trm1 (COG1867), Trm10 (COG2419), Trm14 (COG0116), TruD (COG0585), Tyw1 (COG0731), Tyw3 (COG1590),  (COG2117)
